Organism: Ovis aries

Receptors in cell-cell communication lists:
1. FGFR1: listed by ConnectomeDB2025; inferred from the human pair; PMID 19696444

Ligand: ANOS1